A KEGG organism pathway
Organism: Paraburkholderia graminis (Prokaryotes > Bacteria > Betaproteobacteria > Paraburkholderia)
Derived from the reference map by orthology, which does not show that the pathway is active here.

Reactions:
- Geranylgeranyl diphosphate => Prephytoene diphosphate. 2 Geranylgeranyl diphosphate <=> Diphosphate + Prephytoene diphosphate (R02065, EC 2.5.1.32). Catalysed by 15-cis-phytoene synthase: CUJ91_08375.
- Prephytoene diphosphate => 15-cis-Phytoene. Prephytoene diphosphate <=> Diphosphate + 15-cis-Phytoene (R04218, EC 2.5.1.32). Catalysed by 15-cis-phytoene synthase: CUJ91_08375.
- Prephytoene diphosphate => 15-cis-Phytoene. Prephytoene diphosphate <=> all-trans-Phytoene + Diphosphate (R07270, EC 2.5.1.32). Catalysed by 15-cis-phytoene synthase: CUJ91_08375.

Name of this pathway: Carotenoid biosynthesis - Paraburkholderia graminis
KEGG pathway pgp00906
Class: Metabolism > Metabolism of terpenoids and polyketides
